Organism: Amphritea opalescens. Proteins placed by automatic annotation (unreviewed entries).

Other members. Genes: lspA (EH243_17705, A0A430KLU5)

Pathway: lipoprotein biosynthesis (signal peptide cleavage) (protein modification) in Amphritea opalescens.
